# Spermidine Biosynthesis I (SMP0471270)

Organism: Fusobacterium periodonticum 1_1_41FAA
Category: Metabolite Pathway / Metabolic
Propagated by homology from SMP0002054

## Genes in the diagram
potA, HMPREF0400_01768, HMPREF0400_01767, HMPREF0400_00324, HMPREF0400_01293, HMPREF0400_01704

## Compounds and other labels in the diagram
5'-Methylthioadenosine; Adenosine diphosphate; Adenosine triphosphate; Biotin; Carbon dioxide; Decarboxy-SAM; Hydrogen Ion; Phosphate; Putrescine; S-Adenosylmethionine; Spermidine; Water

## Summary
Spermidine is formed from decarboxy-SAM and putrescine by catalyzing spermidine synthase (also knowns as polyamine aminopropyltransferase). The source of putrescine is transported from outside of cell by putrescine/spermidine ABC transporter. Decarboxy-SAM comes from S-Adenosylmethionine with catalyzation of adenosylmethionine decarboxylase and cofactors: pyruvic acid and magnesium. The other product of the aminopropyltransferase reaction is S-methyl-5'-thioadenosine (MTA), which can be recycled back to L-methionine in many organisms, but not in E. coli. Inhibition of E. coli adenosylmethionine decarboxylase by spermidine appears to be the most significant regulator of polyamine biosynthesis, probably limiting it when the intracellular spermidine concentration becomes excessive. In E. coli most intracellular spermidine is bound to nucleic acids and phospholipids. (EcoCyc)